XMP biosynthesis via de novo pathway in Syntrophotalea acetylenivorans

Class: Purine metabolism. Proteins placed by automatic annotation (unreviewed entries).

Sub-pathway: XMP from IMP
Step 1 of 1: IMP dehydrogenase (EC 1.1.1.205). Genes: guaB (A7E78_05210, A0A1L3GN07)
  IMP + NAD(+) + H2O = XMP + NADH + H(+) [RHEA:11708]
